Organism: Calamus simplicifolius
Source: MapMan bin assignment (PLAZA 5.0)

Genes assigned to this bin (1):
- CALSI_Maker00023243

MapMan bin: Photosynthesis > photophosphorylation > photosystem I > PS-I complex > component PsaG
Identifier: 1.1.4.2.7
Parent bin: Photosynthesis > photophosphorylation > photosystem I > PS-I complex
